# Cyanoamino acid metabolism - Pseudomonas plecoglossicida
KEGG pathway ppj00460
Organism: Pseudomonas plecoglossicida (Prokaryotes > Bacteria > other Gammaproteobacteria > Pseudomonas)
The steps and any description are KEGG's general ones. This genome's genes are matched to them by orthology.
Class: Metabolism > Metabolism of other amino acids

Reactions
* L-Asparagine => L-Aspartate. L-Asparagine + H2O <=> L-Aspartate + Ammonia (R00485, EC 3.5.1.1). Catalysed by L-asparaginase: RK21_04519, RK21_00428.
* 3-Cyano-L-alanine => gamma-Glutamyl-beta-cyanoalanine. 3-Cyano-L-alanine + L-Glutamate <=> gamma-Glutamyl-beta-cyanoalanine + H2O (R03970, EC 2.3.2.2). Catalysed by gamma-glutamyltranspeptidase / glutathione hydrolase: RK21_00028, RK21_01620.
* 3-Aminopropiononitrile => gamma-Glutamyl-beta-aminopropiononitrile. 3-Aminopropiononitrile + L-Glutamate <=> gamma-Glutamyl-beta-aminopropiononitrile + H2O (R03971, EC 2.3.2.2). Catalysed by gamma-glutamyltranspeptidase / glutathione hydrolase: RK21_00028, RK21_01620.
* Dhurrin => (S)-4-Hydroxymandelonitrile. Dhurrin + H2O <=> (S)-4-Hydroxymandelonitrile + beta-D-Glucose (R10035, EC 3.2.1.21). Catalysed by beta-glucosidase: RK21_00280.
* Glycine <=> L-Serine. 5,10-Methylenetetrahydrofolate + Glycine + H2O <=> Tetrahydrofolate + L-Serine (R00945, EC 2.1.2.1). Catalysed by glycine hydroxymethyltransferase: RK21_04344, RK21_04701, RK21_02422.
* Prunasin => Mandelonitrile. Prunasin + H2O <=> Mandelonitrile + D-Glucose (R02558, EC 3.2.1.21). Catalysed by beta-glucosidase: RK21_00280.
* Amygdalin => Prunasin. Prunasin + D-Glucose <=> Amygdalin + H2O (R02985, EC 3.2.1.21). Catalysed by beta-glucosidase: RK21_00280.
* Lotaustralin => (2R)-2-Hydroxy-2-methylbutanenitrile. Lotaustralin + H2O <=> (2R)-2-Hydroxy-2-methylbutanenitrile + beta-D-Glucose (R10039, EC 3.2.1.21). Catalysed by beta-glucosidase: RK21_00280.
* Linamarin => Acetone cyanohydrin. Linamarin + H2O <=> Acetone cyanohydrin + beta-D-Glucose (R10040, EC 3.2.1.21). Catalysed by beta-glucosidase: RK21_00280.
